Organism: Ligilactobacillus aviarius. Proteins placed by automatic annotation (unreviewed entries).

Member: glucosamine-1-phosphate N-acetyltransferase (EC 2.3.1.157); UDP-N-acetylglucosamine diphosphorylase (EC 2.7.7.23). Genes: glmU (LAV01_15500, A0A510WU75)
  alpha-D-glucosamine 1-phosphate + acetyl-CoA = N-acetyl-alpha-D-glucosamine 1-phosphate + CoA + H(+) [RHEA:13725]
  N-acetyl-alpha-D-glucosamine 1-phosphate + UTP + H(+) = UDP-N-acetyl-alpha-D-glucosamine + diphosphate [RHEA:13509]

Pathway: LPS lipid A biosynthesis (bacterial outer membrane biogenesis) in Ligilactobacillus aviarius.
